3',5'-cyclic AMP degradation in Homarus americanus

Class: Purine metabolism. Proteins placed by automatic annotation (unreviewed entries).

Other members. Genes: Pde8b-L (Hamer_G016315, A0A8J5JXK4)
